Glyoxylate cycle in Neiella marina

Class: Carbohydrate metabolism. Proteins placed by automatic annotation (unreviewed entries).

Sub-pathway: (S)-malate from isocitrate
Step 2 of 2: malate synthase (EC 2.3.3.9). Genes: glcB (GCM10011369_07750, A0A8J2U2Y5)
  glyoxylate + acetyl-CoA + H2O = (S)-malate + CoA + H(+) [RHEA:18181]
